Carbohydrate-active enzymes of one genome, by CAZy family (locus or protein name [GenBank protein]).
Glycoside Hydrolases (GH) in 12 proteins; GlycosylTransferases (GT) in 23 proteins; Carbohydrate Esterases (CE) in 2 proteins; Carbohydrate-Binding Modules (CBM) in 4 proteins

GH1
  V6C68_03345 (LacG) [XCW38495.1]
GH13
  V6C68_06955 [XCW36732.1]
GH25
  V6C68_12805 [XCW37812.1]
GH32
  V6C68_04850 [XCW38772.1]
GH73
  V6C68_09160 [XCW37149.1]
  V6C68_09325 [XCW37178.1]
  V6C68_00935 [XCW38033.1]
  V6C68_02850 [XCW38399.1]
  V6C68_05735 [XCW38902.1]
GH170
  V6C68_02805 [XCW38390.1]
GHnc
  V6C68_03840 (fragment) [XCW38583.1]
  V6C68_02235 (fragment) [XCW38283.1]
GT2
  V6C68_02505 [XCW38332.1]
  V6C68_11005 [XCW37493.1]
  V6C68_02005 [XCW38237.1]
  V6C68_00705 (IcaA) [XCW37989.1]
  V6C68_10700 [XCW37434.1]
  V6C68_01595 [XCW38159.1]
GT4
  V6C68_12020 [XCW39119.1]
  V6C68_00215 (GtfA) [XCW37895.1]
  V6C68_00810 (GtfA) [XCW38008.1]
  V6C68_11410 [XCW37571.1]
  V6C68_07160 (BshA) [XCW36772.1]
  V6C68_02525 [XCW38336.1]
GT8
  V6C68_00815 (GtfB) [XCW38009.1]
  V6C68_00220 (GtfB) [XCW37896.1]
GT26
  V6C68_11035 (TarA) [XCW37498.1]
GT28
  V6C68_07330 [XCW36805.1]
  V6C68_09705 [XCW37246.1]
GT51
  V6C68_05930 [XCW38941.1]
  V6C68_07200 [XCW36780.1]
  V6C68_05225 (SgtB) [XCW38844.1]
GT119
  V6C68_03895 [XCW38594.1]
  V6C68_08845 [XCW37087.1]
GTnc
  V6C68_01620 [XCW38164.1]
CE4
  V6C68_00695 (IcaB) [XCW37987.1]
CE9
  V6C68_10715 (NagA) [XCW37437.1]
CBM50
  V6C68_10455 [XCW37389.1]
  V6C68_07060 (EbpS) [XCW36752.1]
CBM50+CBM50
  V6C68_10895 [XCW37471.1]
CBM50+CBM50+CBM50
  V6C68_12025 [XCW37667.1]

This is Staphylococcus capitis subsp. urealyticus Sc1365695.